Propanoyl-CoA degradation in Brucella melitensis bv. 1 str. 16M

Class: Metabolic intermediate metabolism. Proteins placed by automatic annotation (unreviewed entries).

Sub-pathway: succinyl-CoA from propanoyl-CoA
Step 1 of 3: propionyl-CoA carboxylase (EC 6.4.1.3). Genes: BMEI0800 (Q8YHJ8)
  propanoyl-CoA + hydrogencarbonate + ATP = (S)-methylmalonyl-CoA + ADP + phosphate + H(+) [RHEA:23720]
